Glyoxylate and dicarboxylate metabolism in 'Nostoc azollae' 0708
Subsystem of KBase model GCF_000196515.1, a genome-scale metabolic model of 'Nostoc azollae' 0708. It holds 8 reactions and 8 genes.
The model file names no subsystems; reactions are grouped by the subsystem or pathway that their identifiers have in BiGG, VMH, KEGG or MetaCyc, so a group may be only a fragment of its pathway.

1. (R)-Glycerate:NAD+ oxidoreductase, EC 1.1.1.60
   NAD + Glycerate <=> NADH + H+ + Tartronate semialdehyde  (cytosol)
   Genes: AAZO_RS18455

2. (R)-Glycerate:NADP+ oxidoreductase, EC 1.1.1.60
   NADP + Glycerate <=> NADPH + H+ + Tartronate semialdehyde  (cytosol)
   Genes: AAZO_RS18455

3. 4-hydroxy-2-oxoglutarate glyoxylate-lyase (pyruvate-forming), EC 4.1.3.16, 4.1.3.42
   4-Hydroxy-2-oxoglutarate <=> Pyruvate + Glyoxalate  (cytosol)
   Genes: AAZO_RS02565

4. aldehyde dehydrogenase (glyoxylate, NAD)
   H2O + NAD + Glyoxalate <=> NADH + 2 H+ + Oxalate  (cytosol)
   Genes: AAZO_RS11210 and AAZO_RS12400

5. 10-Formyltetrahydrofolate amidohydrolase, EC 3.5.1.10
   H2O + 10-Formyltetrahydrofolate => Formate + H+ + Tetrahydrofolate  (cytosol)
   Genes: AAZO_RS11510

6. L-Glutamate:ferredoxin oxidoreductase (transaminating), EC 1.4.7.1
   2 L-Glutamate + 2 Oxidizedferredoxin <=> 2-Oxoglutarate + L-Glutamine + 2 H+ + 2 Reducedferredoxin  (cytosol)
   Genes: AAZO_RS03210

7. 2-Phosphoglycolate phosphohydrolase, EC 3.1.3.18
   H2O + 2-Phosphoglycolate => Phosphate + Glycolate  (cytosol)
   Genes: AAZO_RS13505

8. Glycolate:oxygen 2-oxidoreductase, EC 1.1.3.15
   O2 + Glycolate => H2O2 + Glyoxalate  (cytosol)
   Genes: AAZO_RS07935